# Nucleotide metabolism > deoxynucleotides > salvage pathway > nucleoside diphosphate kinase

Organism: Zostera marina
Source: MapMan bin assignment (PLAZA 5.0)

Genes assigned to this bin (5):
Zosma06g26840 Zosma03g35930 Zosma04g02360 Zosma03g35940 Zosma06g08290

Identifier: 6.3.2.4
Parent bin: Nucleotide metabolism > deoxynucleotides > salvage pathway
